Glyoxylate and dicarboxylate metabolism in Clostridiales incertae sedis nov ERR2221283
Subsystem of AGORA2 Clostridiales incertae sedis nov ERR2221283, a genome-scale metabolic model of Clostridiales incertae sedis nov ERR2221283, version 2.01. It holds 8 reactions and 11 genes.

1. Glycerate Kinase (GLYCK2), EC 2.7.1.165, 2.7.1.31
   ATP + D-glycerate → D-Glycerate 2-phosphate + ADP + H+  (cytosol)
   Genes: Clostridiales_incertae_sedis_nov_ERR2221283.RAST.CDS.1028 or Clostridiales_incertae_sedis_nov_ERR2221283.RAST.CDS.1894

2. Glyoxylate Oxidase (GLXO1)
   glyoxylate + H2O + NAD+ → 2 H+ + NADH + oxalate(2-)  (cytosol)
   Genes: Clostridiales_incertae_sedis_nov_ERR2221283.RAST.CDS.2424 or Clostridiales_incertae_sedis_nov_ERR2221283.RAST.CDS.1885 or Clostridiales_incertae_sedis_nov_ERR2221283.RAST.CDS.2372

3. Glycolate dehydrogenase (NAD) (GLYCLTDx), EC 1.1.1.26
   glyoxylate + H+ + NADH → glycolate + NAD+  (cytosol)
   Genes: Clostridiales_incertae_sedis_nov_ERR2221283.RAST.CDS.571

4. Glycolate oxidase (GLYCTO1), EC 1.1.3.15
   glycolate + O2 → glyoxylate + Hydrogen peroxide  (cytosol)
   Genes: Clostridiales_incertae_sedis_nov_ERR2221283.RAST.CDS.448 or Clostridiales_incertae_sedis_nov_ERR2221283.RAST.CDS.858 or Clostridiales_incertae_sedis_nov_ERR2221283.RAST.CDS.90 or Clostridiales_incertae_sedis_nov_ERR2221283.RAST.CDS.445 or Clostridiales_incertae_sedis_nov_ERR2221283.RAST.CDS.1755

5. Glycolate Dehydrogenase (NADP) (GLYCLTDy), EC 1.1.1.79
   glyoxylate + H+ + NADPH → glycolate + NADP+  (cytosol)
   Genes: Clostridiales_incertae_sedis_nov_ERR2221283.RAST.CDS.571 or Clostridiales_incertae_sedis_nov_ERR2221283.RAST.CDS.571

6. Glycolate oxidase (GLYCTO2), EC 1.1.3.15
   glycolate + Ubiquinone-8 → glyoxylate + Ubiquinol-8  (cytosol)
   Genes: Clostridiales_incertae_sedis_nov_ERR2221283.RAST.CDS.1755 or Clostridiales_incertae_sedis_nov_ERR2221283.RAST.CDS.858 or Clostridiales_incertae_sedis_nov_ERR2221283.RAST.CDS.445 or Clostridiales_incertae_sedis_nov_ERR2221283.RAST.CDS.90 or Clostridiales_incertae_sedis_nov_ERR2221283.RAST.CDS.448

7. Glycolate oxidase (GLYCTO3), EC 1.1.3.15
   glycolate + Menaquinone 8 → glyoxylate + Menaquinol 8  (cytosol)
   Genes: Clostridiales_incertae_sedis_nov_ERR2221283.RAST.CDS.448 or Clostridiales_incertae_sedis_nov_ERR2221283.RAST.CDS.90 or Clostridiales_incertae_sedis_nov_ERR2221283.RAST.CDS.858 or Clostridiales_incertae_sedis_nov_ERR2221283.RAST.CDS.445 or Clostridiales_incertae_sedis_nov_ERR2221283.RAST.CDS.1755

8. Glycolate oxidase (GLYCTO4), EC 1.1.3.15
   2-Demethylmenaquinone 8 + glycolate → 2-Demethylmenaquinol 8 + glyoxylate  (cytosol)
   Genes: Clostridiales_incertae_sedis_nov_ERR2221283.RAST.CDS.448 or Clostridiales_incertae_sedis_nov_ERR2221283.RAST.CDS.90 or Clostridiales_incertae_sedis_nov_ERR2221283.RAST.CDS.858 or Clostridiales_incertae_sedis_nov_ERR2221283.RAST.CDS.445 or Clostridiales_incertae_sedis_nov_ERR2221283.RAST.CDS.1755

Genes: Clostridiales_incertae_sedis_nov_ERR2221283.RAST.CDS.2424, Clostridiales_incertae_sedis_nov_ERR2221283.RAST.CDS.1885, Clostridiales_incertae_sedis_nov_ERR2221283.RAST.CDS.2372, Clostridiales_incertae_sedis_nov_ERR2221283.RAST.CDS.1028, Clostridiales_incertae_sedis_nov_ERR2221283.RAST.CDS.1894, Clostridiales_incertae_sedis_nov_ERR2221283.RAST.CDS.571, Clostridiales_incertae_sedis_nov_ERR2221283.RAST.CDS.448, Clostridiales_incertae_sedis_nov_ERR2221283.RAST.CDS.858, Clostridiales_incertae_sedis_nov_ERR2221283.RAST.CDS.90, Clostridiales_incertae_sedis_nov_ERR2221283.RAST.CDS.445, Clostridiales_incertae_sedis_nov_ERR2221283.RAST.CDS.1755